Organism: Cajanus cajan
Source: PlantRegMap (part 2 of 2)
Method: promoter motif matches that lie in conserved elements or pass the FunTFBS conservation filter

Targets with a motif in a conserved element, continued:
C.cajan_13721, C.cajan_13739, C.cajan_13774, C.cajan_13775, C.cajan_13791, C.cajan_13796, C.cajan_13812, C.cajan_13818, C.cajan_13889, C.cajan_13892, C.cajan_13912, C.cajan_13913, C.cajan_13914, C.cajan_13917, C.cajan_13919, C.cajan_13940, C.cajan_13947, C.cajan_13995, C.cajan_13996, C.cajan_14009, C.cajan_14014, C.cajan_14027, C.cajan_14031, C.cajan_14036, C.cajan_14042,
C.cajan_14062, C.cajan_14170, C.cajan_14221, C.cajan_14233, C.cajan_14250, C.cajan_14273, C.cajan_14305, C.cajan_14309, C.cajan_14315, C.cajan_14325, C.cajan_14327, C.cajan_14370, C.cajan_14405, C.cajan_14421, C.cajan_14425, C.cajan_14452, C.cajan_14500, C.cajan_14517, C.cajan_14519, C.cajan_14616, C.cajan_14643, C.cajan_14659, C.cajan_14721, C.cajan_14734, C.cajan_14744,
C.cajan_14755, C.cajan_14813, C.cajan_14832, C.cajan_14833, C.cajan_14869, C.cajan_14872, C.cajan_14873, C.cajan_14892, C.cajan_14898, C.cajan_15015, C.cajan_15034, C.cajan_15051, C.cajan_15062, C.cajan_15089, C.cajan_15130, C.cajan_15136, C.cajan_15165, C.cajan_15180, C.cajan_15210, C.cajan_15241, C.cajan_15345, C.cajan_15350, C.cajan_15392, C.cajan_15399, C.cajan_15410,
C.cajan_15416, C.cajan_15417, C.cajan_15424, C.cajan_15437, C.cajan_15457, C.cajan_15495, C.cajan_15498, C.cajan_15500, C.cajan_15520, C.cajan_15534, C.cajan_15556, C.cajan_15566, C.cajan_15583, C.cajan_15584, C.cajan_15585, C.cajan_15588, C.cajan_15595, C.cajan_15596, C.cajan_15618, C.cajan_15632, C.cajan_15633, C.cajan_15635, C.cajan_15661, C.cajan_15667, C.cajan_15673,
C.cajan_15678, C.cajan_15681, C.cajan_15697, C.cajan_15698, C.cajan_15701, C.cajan_15702, C.cajan_15703, C.cajan_15722, C.cajan_15725, C.cajan_15754, C.cajan_15764, C.cajan_15802, C.cajan_15804, C.cajan_15833, C.cajan_15866, C.cajan_15921, C.cajan_15957, C.cajan_15977, C.cajan_15990, C.cajan_16007, C.cajan_16056, C.cajan_16059, C.cajan_16073, C.cajan_16106, C.cajan_16107,
C.cajan_16151, C.cajan_16154, C.cajan_16236, C.cajan_16244, C.cajan_16279, C.cajan_16301, C.cajan_16325, C.cajan_16337, C.cajan_16338, C.cajan_16381, C.cajan_16428, C.cajan_16491, C.cajan_16506, C.cajan_16511, C.cajan_16551, C.cajan_16557, C.cajan_16563, C.cajan_16566, C.cajan_16568, C.cajan_16598, C.cajan_16612, C.cajan_16635, C.cajan_16638, C.cajan_16694, C.cajan_16709,
C.cajan_16727, C.cajan_16728, C.cajan_16750, C.cajan_16782, C.cajan_16783, C.cajan_16822, C.cajan_16831, C.cajan_16866, C.cajan_16887, C.cajan_16952, C.cajan_16963, C.cajan_16968, C.cajan_16977, C.cajan_16985, C.cajan_16991, C.cajan_16997, C.cajan_17001, C.cajan_17009, C.cajan_17048, C.cajan_17071, C.cajan_17085, C.cajan_17100, C.cajan_17105, C.cajan_17109, C.cajan_17130,
C.cajan_17132, C.cajan_17155, C.cajan_17189, C.cajan_17192, C.cajan_17193, C.cajan_17203, C.cajan_17209, C.cajan_17215, C.cajan_17223, C.cajan_17237, C.cajan_17239, C.cajan_17245, C.cajan_17247, C.cajan_17267, C.cajan_17272, C.cajan_17290, C.cajan_17385, C.cajan_17439, C.cajan_17444, C.cajan_17518, C.cajan_17576, C.cajan_17584, C.cajan_17608, C.cajan_17610, C.cajan_17620,
C.cajan_17632, C.cajan_17652, C.cajan_17657, C.cajan_17666, C.cajan_17669, C.cajan_17686, C.cajan_17720, C.cajan_17729, C.cajan_17731, C.cajan_17734, C.cajan_17742, C.cajan_17750, C.cajan_17768, C.cajan_17807, C.cajan_17812, C.cajan_17849, C.cajan_17894, C.cajan_17902, C.cajan_17908, C.cajan_17934, C.cajan_17997, C.cajan_17999, C.cajan_18007, C.cajan_18008, C.cajan_18061,
C.cajan_18064, C.cajan_18077, C.cajan_18089, C.cajan_18092, C.cajan_18100, C.cajan_18104, C.cajan_18110, C.cajan_18114, C.cajan_18137, C.cajan_18153, C.cajan_18167, C.cajan_18178, C.cajan_18191, C.cajan_18201, C.cajan_18209, C.cajan_18217, C.cajan_18240, C.cajan_18251, C.cajan_18264, C.cajan_18273, C.cajan_18276, C.cajan_18279, C.cajan_18284, C.cajan_18285, C.cajan_18292,
C.cajan_18306, C.cajan_18309, C.cajan_18310, C.cajan_18331, C.cajan_18355, C.cajan_18429, C.cajan_18434, C.cajan_18446, C.cajan_18461, C.cajan_18502, C.cajan_18519, C.cajan_18527, C.cajan_18579, C.cajan_18599, C.cajan_18605, C.cajan_18625, C.cajan_18627, C.cajan_18638, C.cajan_18649, C.cajan_18659, C.cajan_18686, C.cajan_18700, C.cajan_18746, C.cajan_18801, C.cajan_18808,
C.cajan_18821, C.cajan_18825, C.cajan_18862, C.cajan_18864, C.cajan_18903, C.cajan_18909, C.cajan_18913, C.cajan_18919, C.cajan_18920, C.cajan_18933, C.cajan_18945, C.cajan_18946, C.cajan_18949, C.cajan_18953, C.cajan_18963, C.cajan_18976, C.cajan_18985, C.cajan_18993, C.cajan_19005, C.cajan_19085, C.cajan_19090, C.cajan_19106, C.cajan_19144, C.cajan_19150, C.cajan_19153,
C.cajan_19165, C.cajan_19218, C.cajan_19242, C.cajan_19251, C.cajan_19257, C.cajan_19259, C.cajan_19278, C.cajan_19284, C.cajan_19291, C.cajan_19320, C.cajan_19323, C.cajan_19326, C.cajan_19367, C.cajan_19385, C.cajan_19399, C.cajan_19401, C.cajan_19415, C.cajan_19416, C.cajan_19418, C.cajan_19430, C.cajan_19433, C.cajan_19456, C.cajan_19459, C.cajan_19465, C.cajan_19467,
C.cajan_19490, C.cajan_19509, C.cajan_19575, C.cajan_19585, C.cajan_19587, C.cajan_19594, C.cajan_19600, C.cajan_19612, C.cajan_19653, C.cajan_19666, C.cajan_19670, C.cajan_19699, C.cajan_19720, C.cajan_19746, C.cajan_19751, C.cajan_19755, C.cajan_19761, C.cajan_19762, C.cajan_19765, C.cajan_19768, C.cajan_19780, C.cajan_19789, C.cajan_19832, C.cajan_19845, C.cajan_19865,
C.cajan_19884, C.cajan_19916, C.cajan_19925, C.cajan_19961, C.cajan_19966, C.cajan_19968, C.cajan_19971, C.cajan_19980, C.cajan_20002, C.cajan_20058, C.cajan_20071, C.cajan_20104, C.cajan_20107, C.cajan_20113, C.cajan_20153, C.cajan_20256, C.cajan_20321, C.cajan_20350, C.cajan_20355, C.cajan_20356, C.cajan_20380, C.cajan_20398, C.cajan_20439, C.cajan_20463, C.cajan_20475,
C.cajan_20477, C.cajan_20486, C.cajan_20491, C.cajan_20558, C.cajan_20570, C.cajan_20590, C.cajan_20606, C.cajan_20607, C.cajan_20609, C.cajan_20617, C.cajan_20654, C.cajan_20690, C.cajan_20714, C.cajan_20730, C.cajan_20739, C.cajan_20742, C.cajan_20789, C.cajan_20791, C.cajan_20814, C.cajan_20815, C.cajan_20817, C.cajan_20844, C.cajan_20849, C.cajan_20868, C.cajan_20871,
C.cajan_20872, C.cajan_20891, C.cajan_20900, C.cajan_20904, C.cajan_20905, C.cajan_20914, C.cajan_20919, C.cajan_20928, C.cajan_20931, C.cajan_20965, C.cajan_21015, C.cajan_21042, C.cajan_21067, C.cajan_21068, C.cajan_21087, C.cajan_21100, C.cajan_21108, C.cajan_21110, C.cajan_21158, C.cajan_21168, C.cajan_21180, C.cajan_21187, C.cajan_21189, C.cajan_21190, C.cajan_21223,
C.cajan_21245, C.cajan_21258, C.cajan_21261, C.cajan_21275, C.cajan_21279, C.cajan_21306, C.cajan_21316, C.cajan_21323, C.cajan_21332, C.cajan_21342, C.cajan_21397, C.cajan_21437, C.cajan_21440, C.cajan_21453, C.cajan_21479, C.cajan_21480, C.cajan_21506, C.cajan_21507, C.cajan_21514, C.cajan_21532, C.cajan_21536, C.cajan_21553, C.cajan_21567, C.cajan_21590, C.cajan_21594,
C.cajan_21603, C.cajan_21626, C.cajan_21632, C.cajan_21641, C.cajan_21642, C.cajan_21643, C.cajan_21644, C.cajan_21656, C.cajan_21657, C.cajan_21661, C.cajan_21697, C.cajan_21704, C.cajan_21724, C.cajan_21742, C.cajan_21746, C.cajan_21761, C.cajan_21767, C.cajan_21773, C.cajan_21779, C.cajan_21784, C.cajan_21788, C.cajan_21798, C.cajan_21810, C.cajan_21817, C.cajan_21820,
C.cajan_21827, C.cajan_21847, C.cajan_21860, C.cajan_21874, C.cajan_21924, C.cajan_21933, C.cajan_22016, C.cajan_22055, C.cajan_22110, C.cajan_22132, C.cajan_22134, C.cajan_22143, C.cajan_22146, C.cajan_22148, C.cajan_22149, C.cajan_22227, C.cajan_22282, C.cajan_22296, C.cajan_22320, C.cajan_22331, C.cajan_22366, C.cajan_22403, C.cajan_22408, C.cajan_22412, C.cajan_22421,
C.cajan_22423, C.cajan_22430, C.cajan_22444, C.cajan_22453, C.cajan_22487, C.cajan_22489, C.cajan_22493, C.cajan_22495, C.cajan_22514, C.cajan_22525, C.cajan_22531, C.cajan_22532, C.cajan_22541, C.cajan_22545, C.cajan_22548, C.cajan_22549, C.cajan_22553, C.cajan_22564, C.cajan_22586, C.cajan_22666, C.cajan_22693, C.cajan_22702, C.cajan_22766, C.cajan_22780, C.cajan_22782,
C.cajan_22791, C.cajan_22816, C.cajan_22872, C.cajan_22873, C.cajan_22891, C.cajan_22899, C.cajan_22902, C.cajan_22913, C.cajan_22949, C.cajan_22959, C.cajan_22978, C.cajan_22991, C.cajan_22994, C.cajan_22995, C.cajan_23017, C.cajan_23018, C.cajan_23030, C.cajan_23033, C.cajan_23044, C.cajan_23055, C.cajan_23082, C.cajan_23090, C.cajan_23122, C.cajan_23123, C.cajan_23124,
C.cajan_23130, C.cajan_23136, C.cajan_23139, C.cajan_23145, C.cajan_23159, C.cajan_23178, C.cajan_23179, C.cajan_23194, C.cajan_23199, C.cajan_23240, C.cajan_23245, C.cajan_23253, C.cajan_23256, C.cajan_23261, C.cajan_23307, C.cajan_23310, C.cajan_23318, C.cajan_23335, C.cajan_23336, C.cajan_23378, C.cajan_23386, C.cajan_23397, C.cajan_23419, C.cajan_23434, C.cajan_23437,
C.cajan_23462, C.cajan_23474, C.cajan_23479, C.cajan_23481, C.cajan_23482, C.cajan_23494, C.cajan_23502, C.cajan_23516, C.cajan_23521, C.cajan_23522, C.cajan_23544, C.cajan_23557, C.cajan_23560, C.cajan_23578, C.cajan_23579, C.cajan_23631, C.cajan_23658, C.cajan_23666, C.cajan_23674, C.cajan_23696, C.cajan_23698, C.cajan_23731, C.cajan_23778, C.cajan_23783, C.cajan_23788,
C.cajan_23789, C.cajan_23800, C.cajan_23805, C.cajan_23813, C.cajan_23819, C.cajan_23877, C.cajan_23879, C.cajan_23885, C.cajan_23913, C.cajan_23920, C.cajan_23928, C.cajan_23930, C.cajan_23940, C.cajan_23947, C.cajan_23949, C.cajan_23964, C.cajan_23972, C.cajan_23975, C.cajan_23979, C.cajan_23982, C.cajan_23989, C.cajan_23990, C.cajan_24014, C.cajan_24019, C.cajan_24024,
C.cajan_24037, C.cajan_24038, C.cajan_24055, C.cajan_24059, C.cajan_24062, C.cajan_24077, C.cajan_24087, C.cajan_24094, C.cajan_24112, C.cajan_24117, C.cajan_24139, C.cajan_24194, C.cajan_24257, C.cajan_24258, C.cajan_24313, C.cajan_24320, C.cajan_24332, C.cajan_24362, C.cajan_24386, C.cajan_24391, C.cajan_24392, C.cajan_24446, C.cajan_24447, C.cajan_24455, C.cajan_24457,
C.cajan_24467, C.cajan_24474, C.cajan_24484, C.cajan_24486, C.cajan_24496, C.cajan_24502, C.cajan_24532, C.cajan_24538, C.cajan_24551, C.cajan_24578, C.cajan_24596, C.cajan_24603, C.cajan_24622, C.cajan_24626, C.cajan_24635, C.cajan_24640, C.cajan_24659, C.cajan_24666, C.cajan_24687, C.cajan_24702, C.cajan_24718, C.cajan_24724, C.cajan_24725, C.cajan_24729, C.cajan_24731,
C.cajan_24732, C.cajan_24749, C.cajan_24776, C.cajan_24783, C.cajan_24819, C.cajan_24872, C.cajan_24880, C.cajan_24909, C.cajan_24924, C.cajan_24973, C.cajan_24999, C.cajan_25003, C.cajan_25012, C.cajan_25016, C.cajan_25025, C.cajan_25149, C.cajan_25158, C.cajan_25211, C.cajan_25258, C.cajan_25264, C.cajan_25284, C.cajan_25310, C.cajan_25334, C.cajan_25359, C.cajan_25408,
C.cajan_25414, C.cajan_25427, C.cajan_25458, C.cajan_25469, C.cajan_25473, C.cajan_25482, C.cajan_25489, C.cajan_25492, C.cajan_25497, C.cajan_25501, C.cajan_25509, C.cajan_25534, C.cajan_25542, C.cajan_25545, C.cajan_25555, C.cajan_25560, C.cajan_25575, C.cajan_25609, C.cajan_25620, C.cajan_25631, C.cajan_25642, C.cajan_25645, C.cajan_25651, C.cajan_25683, C.cajan_25712,
C.cajan_25737, C.cajan_25794, C.cajan_25830, C.cajan_25839, C.cajan_25843, C.cajan_25848, C.cajan_25868, C.cajan_25874, C.cajan_25875, C.cajan_25958, C.cajan_25964, C.cajan_25967, C.cajan_25968, C.cajan_25997, C.cajan_26009, C.cajan_26010, C.cajan_26019, C.cajan_26035, C.cajan_26077, C.cajan_26078, C.cajan_26093, C.cajan_26095, C.cajan_26096, C.cajan_26103, C.cajan_26124,
C.cajan_26145, C.cajan_26166, C.cajan_26169, C.cajan_26176, C.cajan_26177, C.cajan_26184, C.cajan_26213, C.cajan_26237, C.cajan_26241, C.cajan_26250, C.cajan_26252, C.cajan_26309, C.cajan_26314, C.cajan_26381, C.cajan_26463, C.cajan_26473, C.cajan_26511, C.cajan_26518, C.cajan_26538, C.cajan_26551, C.cajan_26562, C.cajan_26569, C.cajan_26574, C.cajan_26591, C.cajan_26602,
C.cajan_26656, C.cajan_26662, C.cajan_26668, C.cajan_26688, C.cajan_26706, C.cajan_26772, C.cajan_26785, C.cajan_26823, C.cajan_26835, C.cajan_26841, C.cajan_26850, C.cajan_26852, C.cajan_26893, C.cajan_26902, C.cajan_26929, C.cajan_26934, C.cajan_26935, C.cajan_26936, C.cajan_26948, C.cajan_26951, C.cajan_26974, C.cajan_27057, C.cajan_27085, C.cajan_27093, C.cajan_27138,
C.cajan_27142, C.cajan_27154, C.cajan_27160, C.cajan_27186, C.cajan_27203, C.cajan_27224, C.cajan_27232, C.cajan_27238, C.cajan_27249, C.cajan_27263, C.cajan_27281, C.cajan_27299, C.cajan_27319, C.cajan_27329, C.cajan_27401, C.cajan_27448, C.cajan_27476, C.cajan_27492, C.cajan_27562, C.cajan_27573, C.cajan_27597, C.cajan_27598, C.cajan_27605, C.cajan_27619, C.cajan_27645,
C.cajan_27647, C.cajan_27663, C.cajan_27683, C.cajan_27686, C.cajan_27693, C.cajan_27694, C.cajan_27713, C.cajan_27744, C.cajan_27773, C.cajan_27775, C.cajan_27785, C.cajan_27787, C.cajan_27790, C.cajan_27801, C.cajan_27819, C.cajan_27880, C.cajan_27901, C.cajan_27906, C.cajan_27908, C.cajan_27909, C.cajan_27922, C.cajan_27932, C.cajan_27937, C.cajan_27942, C.cajan_27957,
C.cajan_27958, C.cajan_27977, C.cajan_28022, C.cajan_28057, C.cajan_28061, C.cajan_28074, C.cajan_28083, C.cajan_28153, C.cajan_28156, C.cajan_28158, C.cajan_28161, C.cajan_28167, C.cajan_28168, C.cajan_28170, C.cajan_28194, C.cajan_28213, C.cajan_28218, C.cajan_28221, C.cajan_28248, C.cajan_28318, C.cajan_28319, C.cajan_28342, C.cajan_28390, C.cajan_28404, C.cajan_28420,
C.cajan_28495, C.cajan_28507, C.cajan_28511, C.cajan_28517, C.cajan_28543, C.cajan_28560, C.cajan_28602, C.cajan_28605, C.cajan_28613, C.cajan_28614, C.cajan_28675, C.cajan_28711, C.cajan_28731, C.cajan_28794, C.cajan_28799, C.cajan_28825, C.cajan_28835, C.cajan_28843, C.cajan_28850, C.cajan_28865, C.cajan_28871, C.cajan_28913, C.cajan_28918, C.cajan_28975, C.cajan_28976,
C.cajan_29005, C.cajan_29009, C.cajan_29074, C.cajan_29077, C.cajan_29079, C.cajan_29096, C.cajan_29113, C.cajan_29117, C.cajan_29125, C.cajan_29146, C.cajan_29150, C.cajan_29151, C.cajan_29152, C.cajan_29154, C.cajan_29183, C.cajan_29184, C.cajan_29207, C.cajan_29212, C.cajan_29214, C.cajan_29256, C.cajan_29258, C.cajan_29398, C.cajan_29414, C.cajan_29424, C.cajan_29441,
C.cajan_29453, C.cajan_29457, C.cajan_29526, C.cajan_29543, C.cajan_29545, C.cajan_29561, C.cajan_29608, C.cajan_29635, C.cajan_29726, C.cajan_29738, C.cajan_29754, C.cajan_29771, C.cajan_29772, C.cajan_29774, C.cajan_29776, C.cajan_29783, C.cajan_29823, C.cajan_29832, C.cajan_29856, C.cajan_29864, C.cajan_29901, C.cajan_29902, C.cajan_29948, C.cajan_29951, C.cajan_29959,
C.cajan_30000, C.cajan_30029, C.cajan_30046, C.cajan_30052, C.cajan_30060, C.cajan_30071, C.cajan_30072, C.cajan_30077, C.cajan_30078, C.cajan_30079, C.cajan_30093, C.cajan_30095, C.cajan_30130, C.cajan_30147, C.cajan_30148, C.cajan_30165, C.cajan_30166, C.cajan_30187, C.cajan_30202, C.cajan_30220, C.cajan_30277, C.cajan_30315, C.cajan_30327, C.cajan_30349, C.cajan_30368,
C.cajan_30378, C.cajan_30393, C.cajan_30396, C.cajan_30415, C.cajan_30430, C.cajan_30481, C.cajan_30482, C.cajan_30491, C.cajan_30497, C.cajan_30509, C.cajan_30524, C.cajan_30563, C.cajan_30583, C.cajan_30588, C.cajan_30597, C.cajan_30607, C.cajan_30614, C.cajan_30639, C.cajan_30643, C.cajan_30661, C.cajan_30662, C.cajan_30681, C.cajan_30708, C.cajan_30715, C.cajan_30731,
C.cajan_30778, C.cajan_30824, C.cajan_30861, C.cajan_30917, C.cajan_31000, C.cajan_31015, C.cajan_31023, C.cajan_31045, C.cajan_31050, C.cajan_31053, C.cajan_31088, C.cajan_31089, C.cajan_31116, C.cajan_31132, C.cajan_31137, C.cajan_31176, C.cajan_31195, C.cajan_31201, C.cajan_31252, C.cajan_31253, C.cajan_31325, C.cajan_31375, C.cajan_31383, C.cajan_31384, C.cajan_31404,
C.cajan_31442, C.cajan_31538, C.cajan_31587, C.cajan_31610, C.cajan_31614, C.cajan_31616, C.cajan_31618, C.cajan_31630, C.cajan_31641, C.cajan_31670, C.cajan_31675, C.cajan_31701, C.cajan_31715, C.cajan_31728, C.cajan_31734, C.cajan_31739, C.cajan_31747, C.cajan_31758, C.cajan_31774, C.cajan_31776, C.cajan_31806, C.cajan_31843, C.cajan_31856, C.cajan_31874, C.cajan_31876,
C.cajan_31878, C.cajan_31879, C.cajan_31893, C.cajan_31916, C.cajan_31921, C.cajan_31953, C.cajan_31954, C.cajan_31955, C.cajan_31960, C.cajan_31963, C.cajan_31965, C.cajan_31969, C.cajan_31975, C.cajan_31990, C.cajan_32034, C.cajan_32072, C.cajan_32079, C.cajan_32090, C.cajan_32093, C.cajan_32097, C.cajan_32114, C.cajan_32118, C.cajan_32127, C.cajan_32131, C.cajan_32135,
C.cajan_32156, C.cajan_32222, C.cajan_32232, C.cajan_32238, C.cajan_32255, C.cajan_32265, C.cajan_32291, C.cajan_32299, C.cajan_32307, C.cajan_32313, C.cajan_32356, C.cajan_32357, C.cajan_32371, C.cajan_32375, C.cajan_32451, C.cajan_32458, C.cajan_32469, C.cajan_32503, C.cajan_32505, C.cajan_32511, C.cajan_32523, C.cajan_32550, C.cajan_32590, C.cajan_32601, C.cajan_32629,
C.cajan_32656, C.cajan_32687, C.cajan_32714, C.cajan_32723, C.cajan_32741, C.cajan_32748, C.cajan_32762, C.cajan_32774, C.cajan_32801, C.cajan_32826, C.cajan_32840, C.cajan_32903, C.cajan_32928, C.cajan_32932, C.cajan_32954, C.cajan_32981, C.cajan_32987, C.cajan_32993, C.cajan_33023, C.cajan_33024, C.cajan_33027, C.cajan_33049, C.cajan_33053, C.cajan_33080, C.cajan_33089,
C.cajan_33092, C.cajan_33118, C.cajan_33119, C.cajan_33141, C.cajan_33214, C.cajan_33222, C.cajan_33230, C.cajan_33234, C.cajan_33255, C.cajan_33258, C.cajan_33305, C.cajan_33320, C.cajan_33324, C.cajan_33330, C.cajan_33337, C.cajan_33339, C.cajan_33341, C.cajan_33344, C.cajan_33351, C.cajan_33414, C.cajan_33522, C.cajan_33534, C.cajan_33538, C.cajan_33539, C.cajan_33540,
C.cajan_33547, C.cajan_33553, C.cajan_33558, C.cajan_33562, C.cajan_33563, C.cajan_33613, C.cajan_33661, C.cajan_33681, C.cajan_33687, C.cajan_33737, C.cajan_33738, C.cajan_33739, C.cajan_33772, C.cajan_33773, C.cajan_33820, C.cajan_33841, C.cajan_33866, C.cajan_34008, C.cajan_34018, C.cajan_34019, C.cajan_34031, C.cajan_34034, C.cajan_34047, C.cajan_34051, C.cajan_34060,
C.cajan_34070, C.cajan_34073, C.cajan_34099, C.cajan_34105, C.cajan_34120, C.cajan_34126, C.cajan_34127, C.cajan_34132, C.cajan_34146, C.cajan_34177, C.cajan_34194, C.cajan_34196, C.cajan_34280, C.cajan_34284, C.cajan_34336, C.cajan_34343, C.cajan_34346, C.cajan_34402, C.cajan_34412, C.cajan_34417, C.cajan_34419, C.cajan_34426, C.cajan_34527, C.cajan_34528, C.cajan_34531,
C.cajan_34554, C.cajan_34635, C.cajan_34658, C.cajan_34662, C.cajan_34695, C.cajan_34704, C.cajan_34763, C.cajan_34764, C.cajan_34798, C.cajan_34823, C.cajan_34832, C.cajan_34833, C.cajan_34834, C.cajan_34838, C.cajan_34911, C.cajan_34919, C.cajan_34931, C.cajan_34937, C.cajan_34952, C.cajan_35023, C.cajan_35059, C.cajan_35100, C.cajan_35133, C.cajan_35148, C.cajan_35154,
C.cajan_35156, C.cajan_35162, C.cajan_35218, C.cajan_35224, C.cajan_35260, C.cajan_35302, C.cajan_35315, C.cajan_35341, C.cajan_35352, C.cajan_35355, C.cajan_35356, C.cajan_35363, C.cajan_35372, C.cajan_35373, C.cajan_35404, C.cajan_35431, C.cajan_35460, C.cajan_35461, C.cajan_35495, C.cajan_35510, C.cajan_35526, C.cajan_35543, C.cajan_35548, C.cajan_35697, C.cajan_35706,
C.cajan_35744, C.cajan_35773, C.cajan_35778, C.cajan_35782, C.cajan_35792, C.cajan_35806, C.cajan_35958, C.cajan_35963, C.cajan_35999, C.cajan_36019, C.cajan_36068, C.cajan_36108, C.cajan_36122, C.cajan_36131, C.cajan_36151, C.cajan_36176, C.cajan_36197, C.cajan_36226, C.cajan_36243, C.cajan_36244, C.cajan_36273, C.cajan_36280, C.cajan_36309, C.cajan_36319, C.cajan_36351,
C.cajan_36386, C.cajan_36409, C.cajan_36416, C.cajan_36439, C.cajan_36459, C.cajan_36465, C.cajan_36468, C.cajan_36472, C.cajan_36484, C.cajan_36486, C.cajan_36561, C.cajan_36575, C.cajan_36607, C.cajan_36609, C.cajan_36633, C.cajan_36649, C.cajan_36650, C.cajan_36664, C.cajan_36702, C.cajan_36723, C.cajan_36737, C.cajan_36755, C.cajan_36756, C.cajan_36783, C.cajan_36789,
C.cajan_36834, C.cajan_36838, C.cajan_36842, C.cajan_36855, C.cajan_36907, C.cajan_36934, C.cajan_36960, C.cajan_36965, C.cajan_37018, C.cajan_37019, C.cajan_37020, C.cajan_37033, C.cajan_37034, C.cajan_37044, C.cajan_37073, C.cajan_37127, C.cajan_37129, C.cajan_37141, C.cajan_37150, C.cajan_37173, C.cajan_37258, C.cajan_37296, C.cajan_37297, C.cajan_37299, C.cajan_37310,
C.cajan_37320, C.cajan_37332, C.cajan_37362, C.cajan_37368, C.cajan_37375, C.cajan_37382, C.cajan_37383, C.cajan_37389, C.cajan_37403, C.cajan_37420, C.cajan_37471, C.cajan_37472, C.cajan_37495, C.cajan_37496, C.cajan_37508, C.cajan_37536, C.cajan_37537, C.cajan_37580, C.cajan_37634, C.cajan_37663, C.cajan_37676, C.cajan_37708, C.cajan_37709, C.cajan_37712, C.cajan_37717,
C.cajan_37725, C.cajan_37747, C.cajan_37776, C.cajan_37779, C.cajan_37787, C.cajan_37792, C.cajan_37854, C.cajan_37883, C.cajan_37909, C.cajan_37910, C.cajan_37913, C.cajan_37918, C.cajan_37929, C.cajan_37941, C.cajan_37948, C.cajan_37950, C.cajan_37965, C.cajan_37967, C.cajan_38027, C.cajan_38073, C.cajan_38099, C.cajan_38121, C.cajan_38123, C.cajan_38140, C.cajan_38163,
C.cajan_38164, C.cajan_38186, C.cajan_38188, C.cajan_38189, C.cajan_38201, C.cajan_38207, C.cajan_38211, C.cajan_38228, C.cajan_38234, C.cajan_38240, C.cajan_38304, C.cajan_38310, C.cajan_38315, C.cajan_38362, C.cajan_38394, C.cajan_38403, C.cajan_38414, C.cajan_38423, C.cajan_38449, C.cajan_38450, C.cajan_38484, C.cajan_38510, C.cajan_38513, C.cajan_38597, C.cajan_38605,
C.cajan_38611, C.cajan_38665, C.cajan_38677, C.cajan_38698, C.cajan_38702, C.cajan_38719, C.cajan_38725, C.cajan_38729, C.cajan_38748, C.cajan_38752, C.cajan_38757, C.cajan_38763, C.cajan_38780, C.cajan_38788, C.cajan_38862, C.cajan_38884, C.cajan_38887, C.cajan_38974, C.cajan_38978, C.cajan_38989, C.cajan_38991, C.cajan_39010, C.cajan_39028, C.cajan_39045, C.cajan_39047,
C.cajan_39068, C.cajan_39138, C.cajan_39141, C.cajan_39146, C.cajan_39155, C.cajan_39195, C.cajan_39327, C.cajan_39338, C.cajan_39341, C.cajan_39348, C.cajan_39368, C.cajan_39374, C.cajan_39382, C.cajan_39403, C.cajan_39406, C.cajan_39411, C.cajan_39495, C.cajan_39503, C.cajan_39553, C.cajan_39566, C.cajan_39604, C.cajan_39635, C.cajan_39656, C.cajan_39663, C.cajan_39674,
C.cajan_39680, C.cajan_39712, C.cajan_39723, C.cajan_39729, C.cajan_39778, C.cajan_39787, C.cajan_39840, C.cajan_39857, C.cajan_39861, C.cajan_39888, C.cajan_39955, C.cajan_39982, C.cajan_39983, C.cajan_40005, C.cajan_40009, C.cajan_40012, C.cajan_40028, C.cajan_40032, C.cajan_40123, C.cajan_40175, C.cajan_40201, C.cajan_40233, C.cajan_40254, C.cajan_40256, C.cajan_40261,
C.cajan_40399, C.cajan_40451, C.cajan_40496, C.cajan_40500, C.cajan_40512, C.cajan_40521, C.cajan_40540, C.cajan_40555, C.cajan_40592, C.cajan_40631, C.cajan_40706, C.cajan_40707, C.cajan_40766, C.cajan_40790, C.cajan_40794, C.cajan_40851, C.cajan_40871, C.cajan_40874, C.cajan_40895, C.cajan_40904, C.cajan_40909, C.cajan_40933, C.cajan_40937, C.cajan_40965, C.cajan_40972,
C.cajan_40974, C.cajan_40980, C.cajan_40981, C.cajan_41079, C.cajan_41100, C.cajan_41107, C.cajan_41155, C.cajan_41160, C.cajan_41225, C.cajan_41234, C.cajan_41238, C.cajan_41287, C.cajan_41293, C.cajan_41315, C.cajan_41316, C.cajan_41384, C.cajan_41392, C.cajan_41421, C.cajan_41444, C.cajan_41468, C.cajan_41470, C.cajan_41473, C.cajan_41485, C.cajan_41507, C.cajan_41508,
C.cajan_41519, C.cajan_41558, C.cajan_41571, C.cajan_41589, C.cajan_41645, C.cajan_41649, C.cajan_41694, C.cajan_41717, C.cajan_41722, C.cajan_41754, C.cajan_41798, C.cajan_41841, C.cajan_41848, C.cajan_41891, C.cajan_41924, C.cajan_41933, C.cajan_41951, C.cajan_41970, C.cajan_41977, C.cajan_41978, C.cajan_42008, C.cajan_42041, C.cajan_42075, C.cajan_42090, C.cajan_42169,
C.cajan_42227, C.cajan_42241, C.cajan_42242, C.cajan_42268, C.cajan_42382, C.cajan_42467, C.cajan_42546, C.cajan_42564, C.cajan_42611, C.cajan_42637, C.cajan_42638, C.cajan_42727, C.cajan_42773, C.cajan_42885, C.cajan_42911, C.cajan_42913, C.cajan_42933, C.cajan_42955, C.cajan_43018, C.cajan_43023, C.cajan_43040, C.cajan_43074, C.cajan_43116, C.cajan_43136, C.cajan_43150,
C.cajan_43151, C.cajan_43181, C.cajan_43187, C.cajan_43224, C.cajan_43233, C.cajan_43251, C.cajan_43265, C.cajan_43280, C.cajan_43341, C.cajan_43373, C.cajan_43434, C.cajan_43529, C.cajan_43548, C.cajan_43596, C.cajan_43603, C.cajan_43610, C.cajan_43650, C.cajan_43661, C.cajan_43758, C.cajan_43791, C.cajan_43815, C.cajan_43818, C.cajan_43887, C.cajan_43903, C.cajan_43909,
C.cajan_43932, C.cajan_43991, C.cajan_44036, C.cajan_44073, C.cajan_44074, C.cajan_44090, C.cajan_44147, C.cajan_44159, C.cajan_44163, C.cajan_44164, C.cajan_44197, C.cajan_44309, C.cajan_44313, C.cajan_44325, C.cajan_44379, C.cajan_44381, C.cajan_44427, C.cajan_44437, C.cajan_44470, C.cajan_44488, C.cajan_44519, C.cajan_44520, C.cajan_44523, C.cajan_44529, C.cajan_44537,
C.cajan_44544, C.cajan_44559, C.cajan_44574, C.cajan_44599, C.cajan_44643, C.cajan_44757, C.cajan_44770, C.cajan_44772, C.cajan_44776, C.cajan_44808, C.cajan_44875, C.cajan_44990, C.cajan_45002, C.cajan_45060, C.cajan_45062, C.cajan_45084, C.cajan_45147, C.cajan_45200, C.cajan_45267, C.cajan_45277, C.cajan_45332, C.cajan_45423, C.cajan_45427, C.cajan_45438, C.cajan_45451,
C.cajan_45459, C.cajan_45543, C.cajan_45644, C.cajan_45655, C.cajan_45780, C.cajan_45835, C.cajan_45837, C.cajan_45845, C.cajan_45877, C.cajan_45879, C.cajan_45955, C.cajan_45969, C.cajan_45987, C.cajan_46073, C.cajan_46087, C.cajan_46090, C.cajan_46132, C.cajan_46133, C.cajan_46138, C.cajan_46227, C.cajan_46297, C.cajan_46379, C.cajan_46489, C.cajan_46509, C.cajan_46594,
C.cajan_46614, C.cajan_46621, C.cajan_46627, C.cajan_46630, C.cajan_46643, C.cajan_46780, C.cajan_46853, C.cajan_47016, C.cajan_47023, C.cajan_47370, C.cajan_47457, C.cajan_47721, C.cajan_47761, C.cajan_47792, C.cajan_47841, C.cajan_48004, C.cajan_48066, C.cajan_48074, C.cajan_48183, C.cajan_48225, C.cajan_48553, C.cajan_48607

Regulon: C.cajan_05883 targets
